Solute transport > primary active transport > V-type ATPase complex > peripheral V1 subcomplex > subunit G
Punica granatum, MapMan bin assignment (PLAZA 5.0)

Identifier: 24.1.1.2.7
Parent bin: Solute transport > primary active transport > V-type ATPase complex > peripheral V1 subcomplex

Genes assigned to this bin (3):
- PGR102G2617
- PGR044G1961
- PGR142G4474
